Clusters of the STRING functional association network
Organism: Pseudomonas citronellolis
Each line gives the genes, then the name.

kefF, ANI12659.1, ybaL_1, ANI12661.1, ybaL_2, ANI14008.1, kefC_1, mdaB, ANI16480.1, ANI16821.1 -> Flavodoxin-like fold, and Cation/H+ exchanger
kefF, ANI14008.1, kefC_1, mdaB, ANI16480.1 -> Flavodoxin-like fold, and NADPH dehydrogenase (quinone) activity
ANI15640.1, ANI18509.1, kefC_2, ANI18510.1, ANI15642.1 -> Mixed, incl. Universal stress protein A family, and Cation/H+ exchanger
ANI16287.1, ANI16288.1, ANI18551.1, ANI16289.1, ANI16290.1 -> Mixed, incl. Uncharacterized ACR, COG1993, and Phosphoglycerate mutase family
clcA, ANI16994.1, xerD, nhaP2_1, estB -> Mixed, incl. DNA integration, and Anion channel activity
ANI13331.1, phzF, alaC, ANI15636.1, crcB_3, ANI15638.1, ANI16275.1, ANI18550.1, ANI16277.1, crcB_2, ANI16279.1, ppa_1, ANI16281.1, ANI16283.1, cfa_2, ANI16285.1, ANI16286.1, ANI17526.1, ANI17527.1, ANI17528.1, ANI17529.1, ANI17530.1, ANI18219.1, ANI18220.1 -> Mixed, incl. Uncharacterized ACR, COG1993, and Fluoride transmembrane transport
ANI15636.1, crcB_3, ANI15638.1, ANI16275.1, ANI18550.1, ANI16277.1, crcB_2, ANI16279.1, ppa_1, ANI16281.1, ANI16283.1, cfa_2, ANI16285.1, ANI16286.1, ANI17526.1, ANI17527.1, ANI17528.1, ANI17529.1, ANI17530.1 -> Mixed, incl. Uncharacterized ACR, COG1993, and Fluoride transmembrane transport
ANI15636.1, crcB_3, ANI15638.1, ANI16275.1, ANI18550.1, ANI16277.1, ANI17526.1, ANI17527.1, ANI17528.1, ANI17529.1, ANI17530.1 -> Mixed, incl. Uncharacterized ACR, COG1993, and Fluoride transmembrane transport
ANI17526.1, ANI17527.1, ANI17528.1, ANI17529.1, ANI17530.1 -> Mixed, incl. Uncharacterized ACR, COG1993, and Fluoride transmembrane transport
crcB_2, ANI16279.1, ppa_1, ANI16281.1, ANI16283.1, cfa_2, ANI16285.1, ANI16286.1 -> Mixed, incl. Inorganic pyrophosphatase, and Enolase, C-terminal TIM barrel domain
ANI13331.1, phzF, alaC, ANI18219.1, ANI18220.1 -> Mixed, incl. Phenazine biosynthesis PhzF protein, and BRO family, N-terminal domain
ANI13730.1, ANI13731.1, ANI13888.1, ANI13889.1, csd_1, acrR_1, ANI14250.1, ANI14251.1, alx, ANI18531.1, ANI16410.1, ANI16442.1, yhbE, egtD, ANI16524.1, ANI16525.1, ptrB, nhaK, spxA, dapD, csd_2, sufE, ANI17243.1, yghB, mtfA -> Mostly uncharacterized, incl. PmbA/TldA metallopeptidase domain 1, and Aminotransferase class V domain
ANI13730.1, ANI13731.1, csd_1, acrR_1, ANI14250.1, ANI14251.1, ANI16442.1, yhbE, egtD, ANI16524.1, ANI16525.1, ptrB, nhaK, spxA, dapD, csd_2, sufE -> Mixed, incl. PmbA/TldA metallopeptidase domain 1, and Aminotransferase class V domain
nhaK, spxA, dapD, csd_2, sufE -> Mixed, incl. ArsC family, and Sodium transport
ANI13730.1, ANI13731.1, ANI16442.1, yhbE, egtD, ANI16524.1, ANI16525.1, ptrB -> Mixed, incl. PmbA/TldA metallopeptidase domain 1, and Glutamine amidotransferases class-II
amiC_1, ANI12979.1, anmK, mepM_1, rsfS, rlmH, spoVD, mrdB, mltB_1, rlpA, dacC, ANI13227.1, lipB, lipA, murJ, lspA, fkpB, murA, mraZ, rsmH, ftsL, ftsI, murE, murF, mraY, murD, ftsW, murG, murC, ddl, ftsQ, ftsA, ftsZ, dacB, murB, ddlA, pbpG_2, mltD, nlpD, ftsB, mltF_2, mepM_3, mrcB, alr, mrcA, envC, ctpB, ANI17938.1, dadX, mepM_4, spmB -> Peptidoglycan metabolic process, and Septum digestion after cytokinesis
ANI13888.1, ANI13889.1, alx, ANI18531.1, ANI16410.1 -> Mixed, incl. Transmembrane secretion effector, and Cellular response to pH
ANI12790.1, rmuC_1, yohD, phrB, ycgE, ANI13314.1, ANI13315.1, ANI13617.1, ANI18370.1, ANI18388.1, ANI14318.1, ANI14319.1, ANI14320.1, ANI14374.1, ANI14375.1, cfa_3, yhbU_2, yabJ_3, ripA_1, ANI16168.1, ANI16169.1, selU, rssA_1, soxR, ANI16485.1, rmuC_2, ANI17620.1, ubiG_2, ANI17622.1, ANI18628.1, ANI17623.1, ANI17624.1, gcvH_3, ANI17626.1, ANI17650.1, ANI17651.1, ANI17652.1, ANI17653.1, dinF, ANI17655.1, ANI17873.1, ANI17874.1, ANI17875.1, ANI17876.1, ANI17877.1, ANI17921.1, ANI18645.1, ANI18034.1, ANI18035.1, ANI18036.1 -> Mostly uncharacterized, incl. MamQ/LemA, and RmuC family
ANI12790.1, rmuC_1, yohD, ANI13617.1, ANI18370.1, ANI18388.1, ANI14374.1, ANI14375.1, yhbU_2, yabJ_3, ripA_1, ANI16168.1, ANI16169.1, selU, rssA_1, rmuC_2, ANI17620.1, ubiG_2, ANI17622.1, ANI18628.1, ANI17623.1, ANI17624.1, gcvH_3, ANI17626.1, ANI17650.1, ANI17651.1, ANI17652.1, ANI17653.1, dinF, ANI17655.1, ANI17873.1, ANI17874.1, ANI17875.1, ANI17876.1, ANI17877.1, ANI18645.1 -> Mostly uncharacterized, incl. MamQ/LemA, and RmuC family
ANI13617.1, ANI18370.1, ANI18388.1, yhbU_2, yabJ_3, ripA_1, ANI17620.1, ubiG_2, ANI17622.1, ANI18628.1, ANI17623.1, ANI17624.1, gcvH_3, ANI17626.1, ANI17650.1, ANI17651.1, ANI17652.1, ANI17653.1, dinF, ANI17655.1 -> Mixed, incl. Domain of unknown function DUF4136, and Putative zinc- or iron-chelating domain
amiC_1, ANI12979.1, rsfS, rlmH, spoVD, mrdB, mltB_1, rlpA, dacC, ANI13227.1, lipB, lipA, murA, mraZ, rsmH, ftsL, ftsI, murE, murF, mraY, murD, ftsW, murG, murC, ddl, ftsQ, ftsA, ftsZ, dacB, murB, ddlA, pbpG_2, ftsB, mrcB, alr, mrcA, dadX, spmB -> Peptidoglycan biosynthesis, and Cell division site
ANI17620.1, ubiG_2, ANI17622.1, ANI18628.1, ANI17623.1, ANI17624.1, gcvH_3, ANI17626.1, ANI17650.1, ANI17651.1, ANI17652.1, ANI17653.1, dinF, ANI17655.1 -> Mixed, incl. Domain of unknown function DUF4136, and DsrE/DsrF-like family
ANI18628.1, ANI17623.1, ANI17624.1, gcvH_3, ANI17626.1 -> Mixed, incl. DsrE/DsrF-like family, and Glycine cleavage H-protein
ANI17650.1, ANI17651.1, ANI17652.1, ANI17653.1, dinF, ANI17655.1 -> Mixed, incl. START-like domain superfamily, and MatE
murA, mraZ, rsmH, ftsL, ftsI, murE, murF, mraY, murD, ftsW, murG, murC, ddl, ftsQ, ftsA, ftsZ, murB, ddlA, ftsB, alr, dadX -> Peptidoglycan synthesis, and Reproduction
ANI13617.1, ANI18370.1, ANI18388.1, yhbU_2, yabJ_3, ripA_1 -> Mixed, incl. Response to peptide, and Peptidase U32
mraZ, rsmH, ftsL, ftsI, murE, murF, mraY, murD, ftsW, murG, murC, ddl, ftsQ, ftsA, ftsZ, ftsB -> Reproduction, and Mur ligase, C-terminal
ANI12790.1, rmuC_1, yohD, ANI14374.1, ANI14375.1, rmuC_2, ANI17873.1, ANI17874.1, ANI17875.1, ANI17876.1, ANI17877.1, ANI18645.1 -> Mixed, incl. MamQ/LemA, and RmuC family
ANI17873.1, ANI17874.1, ANI17875.1, ANI17876.1, ANI17877.1 -> Mixed, incl. MamQ/LemA, and Photosynthesis, light reaction
ANI12790.1, rmuC_1, yohD, rmuC_2, ANI18645.1 -> RmuC family, and Calcineurin-like phosphoesterase domain, lpxH-type
ftsI, murE, murF, mraY, murD, ftsW, murG, murC, ddl, ftsA, ftsZ -> Peptidoglycan synthesis
phrB, ycgE, ANI13314.1, ANI13315.1, ANI14318.1, ANI14319.1, ANI14320.1, cfa_3, soxR, ANI16485.1, ANI17921.1, ANI18034.1, ANI18035.1, ANI18036.1 -> Mixed, incl. 2-thiouracil desulfurase, and Helix_turn_helix, mercury resistance
phrB, ycgE, ANI13314.1, ANI13315.1, cfa_3 -> Mixed, incl. 2-thiouracil desulfurase, and Methionine synthase domain
ANI14318.1, ANI14319.1, ANI14320.1, soxR, ANI16485.1, ANI17921.1 -> Mixed, incl. Interstrand cross-link repair, and Transcription regulator MerR, DNA binding
murE, murF, mraY, murD, murG, murC -> Mur ligase, C-terminal, and Glycosyl transferase family 4
czcC, czcB, czcA, bmr3, cfa_1, mexA_1, mexB_1, oprM_1, hsrA_1, emrB_1, emrK, srpA_2, mexB_3, oprM_5, oprM_4, mexB_2, mexA_2, oprM_3, bepE_1, bepF, mdtC_1, mdtA_1, ttgC, putP_2, ANI15213.1, ANI15214.1, ANI15215.1, ANI15216.1, mdtA_2, mdtB, mdtC_2, oprM_2, macA_2, macB_2, ttgF, emrB, A9C11_17620, ANI15686.1, ANI15687.1, ANI15688.1, tolC_1, ANI16234.1, ANI16235.1, ANI16552.1, acrF, mdtA_3, srpR, bepE_2, bepD, mexA_3, bepE_3, tolC_2, marR, mdtP_2, emrA, emrB-2 -> Mixed, incl. Efflux transmembrane transporter activity, and RND efflux pump, membrane fusion protein, barrel-sandwich domain
czcC, czcB, czcA, mexA_1, mexB_1, oprM_1, srpA_2, mexB_3, oprM_5, oprM_4, mexB_2, mexA_2, oprM_3, bepE_1, bepF, mdtC_1, mdtA_1, ttgC, putP_2, ANI15213.1, ANI15214.1, ANI15215.1, ANI15216.1, mdtA_2, mdtB, mdtC_2, oprM_2, macA_2, macB_2, ttgF, A9C11_17620, ANI15686.1, ANI15687.1, ANI15688.1, tolC_1, ANI16234.1, ANI16235.1, ANI16552.1, acrF, mdtA_3, srpR, bepE_2, bepD, mexA_3, bepE_3, tolC_2 -> Efflux transmembrane transporter activity, and Acriflavin resistance protein
mexA_1, mexB_1, oprM_1, srpA_2, mexB_3, oprM_5, oprM_4, mexB_2, mexA_2, oprM_3, bepE_1, bepF, mdtC_1, mdtA_1, ttgC, ANI15213.1, ANI15214.1, ANI15215.1, ANI15216.1, mdtA_2, mdtB, mdtC_2, oprM_2, macA_2, macB_2, ttgF, A9C11_17620, ANI15686.1, ANI15687.1, ANI15688.1, tolC_1, ANI16234.1, ANI16235.1, ANI16552.1, bepE_2, bepD, mexA_3, bepE_3, tolC_2 -> Efflux transmembrane transporter activity, and MMPL family
mexA_1, mexB_1, oprM_1, srpA_2, mexB_3, oprM_5, oprM_4, mexB_2, mexA_2, mdtC_1, mdtA_1, ttgC, mdtA_2, mdtB, mdtC_2, oprM_2, macA_2, macB_2, ttgF, A9C11_17620, ANI15686.1, ANI15687.1, ANI15688.1, tolC_1, ANI16234.1, ANI16235.1, bepE_2, bepD, mexA_3, bepE_3, tolC_2 -> Efflux transmembrane transporter activity, and MMPL family
mexA_1, mexB_1, oprM_1, srpA_2, mexB_3, oprM_5, oprM_4, mexB_2, mexA_2, macA_2, macB_2, ttgF, tolC_1, ANI16234.1, ANI16235.1, bepE_2, bepD, tolC_2 -> beta-Lactam resistance, and Efflux pump complex
